Organism: Parazoarcus communis SWub3 = DSM 12120. Proteins placed by automatic annotation (unreviewed entries).

Member: lipid IVA 3-deoxy-D-manno-octulosonic acid transferase (EC 2.4.99.12). Genes: DNK49_06640 (A0A323V0N3)
  lipid IVA (E. coli) + CMP-3-deoxy-beta-D-manno-octulosonate = alpha-Kdo-(2->6)-lipid IVA (E. coli) + CMP + H(+) [RHEA:28066]
Other members. Genes: DNK49_03020 (A0A323V0M2)

Pathway: LPS core biosynthesis (bacterial outer membrane biogenesis) in Parazoarcus communis SWub3 = DSM 12120.
